One subsystem of Path2Models BMID000000140399, a genome-scale metabolic model of Toxoplasma gondii ME49: 3 reactions and 1 gene.
The model assigns no subsystems; reactions are grouped by the KEGG pathway of their KEGG reaction, so a group may be only a fragment of its pathway. Arrows are two-way because the pipeline did not curate directions.

1. Donor:hydrogen-peroxide oxidoreductase, EC 1.11.1.21, 1.11.1.7
   4-hydroxycinnamyl alcohol ⇌ p-hydroxyphenyl lignin  (intracellular)
   Genes: TGME49_309210

2. Donor:hydrogen-peroxide oxidoreductase, EC 1.11.1.21, 1.11.1.7
   coniferol ⇌ guaiacyl lignin  (intracellular)
   Genes: TGME49_309210

3. Donor:hydrogen-peroxide oxidoreductase, EC 1.11.1.21, 1.11.1.7
   sinapyl alcohol ⇌ syringal lignin  (intracellular)
   Genes: TGME49_309210

Subsystem: Phenylpropanoid biosynthesis